C5-Branched dibasic acid metabolism - Pseudoblastomonas flavescens
KEGG pathway aflv00660
Organism: Pseudoblastomonas flavescens (Prokaryotes > Bacteria > Alphaproteobacteria > Pseudoblastomonas)
Projected from a reference pathway through KEGG orthologs, so not all of it need apply to this organism.
Class: Metabolism > Carbohydrate metabolism

[Isoleucine biosynthesis, pyruvate => 2-oxobutanoate (module M00535, partly present)]
1. Pyruvate => (R)-2-Methylmalate. Reaction R07399. No gene is listed for this step.
2. (R)-2-Methylmalate <=> 2-Methylmaleate. (R)-2-Methylmalate <=> 2-Methylmaleate + H2O (R03896, EC 4.2.1.35). Catalysed by 3-isopropylmalate/(R)-2-methylmalate dehydratase large subunit: leuC (QQW98_11350); 3-isopropylmalate/(R)-2-methylmalate dehydratase small subunit: leuD (QQW98_11345).
3. 2-Methylmaleate <=> D-erythro-3-Methylmalate. 2-Methylmaleate + H2O <=> D-erythro-3-Methylmalate (R03898, EC 4.2.1.35). Catalysed by 3-isopropylmalate/(R)-2-methylmalate dehydratase large subunit: leuC; 3-isopropylmalate/(R)-2-methylmalate dehydratase small subunit: leuD.
4. D-erythro-3-Methylmalate <=> 2-Oxobutanoate. 2-Oxobutanoate + CO2 + NADH + H+ <=> D-erythro-3-Methylmalate + NAD+ (R00994, EC 1.1.1.85). Catalysed by 3-isopropylmalate dehydrogenase: leuB (QQW98_11340).

[Further reactions]
* Pyruvate => (S)-2-Acetolactate. (S)-2-Acetolactate + CO2 <=> 2 Pyruvate (R00226, EC 2.2.1.6). Catalysed by acetolactate synthase I/II/III large subunit: QQW98_09065, ilvG (QQW98_11365), QQW98_13345; acetolactate synthase I/III small subunit: QQW98_11360.
* Itaconate <=> Itaconyl-CoA. ATP + Itaconate + CoA <=> ADP + Orthophosphate + Itaconyl-CoA (R02404, EC 6.2.1.5). Catalysed by succinyl-CoA synthetase alpha subunit: sucD (QQW98_10010); succinyl-CoA synthetase beta subunit: sucC (QQW98_04700).
